A KEGG organism pathway
Organism: Galdieria sulphuraria (Eukaryotes > Plants > Red algae > Bangiophyceae)
Projected from a reference pathway through KEGG orthologs, so not all of it need apply to this organism.

## Genes
* Gasu_40550: [pt] allophycocyanin beta subunit (ApcB) [K02093]
* Gasu_16200: phycobilisome core linker protein (ApcC) [K02094]
* Gasu_40030: [pt] C-phycocyanin alpha chain [K02284]
* cpcA (JL72_p028): phycocyanin alpha subunit [K02284]
* Gasu_13890: putative heat shock protein [K02288; EC 4.4.1.32]
* Gasu_61960: phycocyanobilin lyase beta subunit (CpcF) [K02289; EC 4.4.1.32]
* Gasu_11610: light-harvesting complex protein [K08907]
* Gasu_11630: light-harvesting complex protein [K08907]
* Gasu_15230: light-harvesting complex protein [K08907]
* Gasu_15240: light-harvesting complex protein [K08907]
* Gasu_29620: light-harvesting complex protein [K08907]
* Gasu_37550: light-harvesting complex protein [K08907]
* Gasu_57520: light-harvesting complex protein [K08907]
* Gasu_64440: light-harvesting complex protein [K08907]

This pathway is Photosynthesis - antenna proteins - Galdieria sulphuraria.
KEGG pathway gsl00196
Class: Metabolism > Energy metabolism
